Amino acid metabolism > biosynthesis > shikimate family > tryptophan > phosphoribosyanthranilate isomerase
Malus domestica, MapMan bin assignment (PLAZA 5.0)

Identifier: 4.1.5.3.3
Parent bin: Amino acid metabolism > biosynthesis > shikimate family > tryptophan

Genes assigned to this bin (1):
- MD07G1223000
